S-adenosyl-L-methionine biosynthesis in Phocoena sinus

Class: Amino-acid biosynthesis. Proteins placed by automatic annotation (unreviewed entries).

Sub-pathway: S-adenosyl-L-methionine from L-methionine
Step 1 of 1: methionine adenosyltransferase (EC 2.5.1.6). Genes: MAT2A (A0A8C9BQS3), MAT1A (A0A8C9EG27)
  L-methionine + ATP + H2O = S-adenosyl-L-methionine + phosphate + diphosphate [RHEA:21080]
